A KEGG organism pathway
Organism: Ferroplasma acidarmanus (Prokaryotes > Archaea > Thermoplasmatota > Ferroplasma)
Projected from a reference pathway through KEGG orthologs, so not all of it need apply to this organism.

Reaction sequence 1
(1) L-Glutamate => 4-Aminobutanoate. L-Glutamate <=> 4-Aminobutanoate + CO2 (R00261, EC 4.1.1.15). Catalysed by glutamate decarboxylase: FACI_IFERC01G0524.
(2) 4-Aminobutanoate <=> Succinate semialdehyde. 4-Aminobutanoate + 2-Oxoglutarate <=> Succinate semialdehyde + L-Glutamate (R01648, EC 2.6.1.19). Catalysed by 4-aminobutyrate aminotransferase: FACI_IFERC01G1045.
(3) Succinate semialdehyde => Succinate. Succinate semialdehyde + NAD+ + H2O <=> Succinate + NADH + H+ (R00713, EC 1.2.1.16). Catalysed by succinate-semialdehyde dehydrogenase / glutarate-semialdehyde dehydrogenase: FACI_IFERC01G0493. Alternatively: Succinate semialdehyde + NADP+ + H2O <=> Succinate + NADPH + H+ (R00714, EC 1.2.1.16, 1.2.1.79). Catalysed by succinate-semialdehyde dehydrogenase / glutarate-semialdehyde dehydrogenase: FACI_IFERC01G0493.

Further reactions
- L-Glutamate <=> Ammonia + 2-Oxoglutarate. L-Glutamate + NAD+ + H2O <=> 2-Oxoglutarate + Ammonia + NADH + H+ (R00243, EC 1.4.1.3). Catalysed by glutamate dehydrogenase (NAD(P)+): FACI_IFERC01G1453.
- L-Glutamate <=> Ammonia + 2-Oxoglutarate. L-Glutamate + NADP+ + H2O <=> 2-Oxoglutarate + Ammonia + NADPH + H+ (R00248, EC 1.4.1.3). Catalysed by glutamate dehydrogenase (NAD(P)+): FACI_IFERC01G1453.
- L-Glutamate => L-Glutamine. ATP + L-Glutamate + Ammonia <=> ADP + Orthophosphate + L-Glutamine (R00253, EC 6.3.1.2). Catalysed by glutamine synthetase: FACI_IFERC01G0117, FACI_IFERC01G0960.
- L-Glutamine => Ammonia + L-Glutamate. L-Glutamine + H2O <=> L-Glutamate + Ammonia (R00256, EC 3.5.1.2, 6.3.5.5). Catalysed by carbamoyl-phosphate synthase large subunit: FACI_IFERC01G0240; carbamoyl-phosphate synthase small subunit: FACI_IFERC01G0239; phosphoribosylformylglycinamidine synthase subunit PurQ / glutaminase: FACI_IFERC01G1316.
- L-Glutamine => Carbamoyl phosphate. 2 ATP + L-Glutamine + HCO3- + H2O <=> 2 ADP + Orthophosphate + L-Glutamate + Carbamoyl phosphate (R00575, EC 6.3.5.5). Catalysed by carbamoyl-phosphate synthase large subunit: FACI_IFERC01G0240; carbamoyl-phosphate synthase small subunit: FACI_IFERC01G0239.
- L-Glutamine => D-Glucosamine 6-phosphate. L-Glutamine + D-Fructose 6-phosphate <=> L-Glutamate + D-Glucosamine 6-phosphate (R00768, EC 2.6.1.16). Catalysed by glutamine---fructose-6-phosphate transaminase (isomerizing): FACI_IFERC01G0534.
- L-Glutamine => 5-Phosphoribosylamine. 5-Phosphoribosylamine + Diphosphate + L-Glutamate <=> L-Glutamine + 5-Phospho-alpha-D-ribose 1-diphosphate + H2O (R01072, EC 2.4.2.14). Catalysed by amidophosphoribosyltransferase: FACI_IFERC01G1163.
- Pyruvate => L-Alanine. L-Alanine + NAD+ + H2O <=> Pyruvate + Ammonia + NADH + H+ (R00396, EC 1.4.1.1). Catalysed by alanine dehydrogenase: FACI_IFERC01G0153, FACI_IFERC01G0814.
- L-Aspartate <=> Oxaloacetate. L-Aspartate + 2-Oxoglutarate <=> Oxaloacetate + L-Glutamate (R00355, EC 2.6.1.1). Catalysed by aspartate aminotransferase: FACI_IFERC01G0183.
- L-Asparagine => L-Aspartate. L-Asparagine + H2O <=> L-Aspartate + Ammonia (R00485, EC 3.5.1.1). Catalysed by L-asparaginase / beta-aspartyl-peptidase: FACI_IFERC01G1804.
- L-Aspartate => Fumarate. L-Aspartate <=> Fumarate + Ammonia (R00490, EC 4.3.1.1). Catalysed by aspartate ammonia-lyase: FACI_IFERC01G0734.
- L-Aspartate <=> D-Aspartate (R00491, EC 5.1.1.13). Catalysed by aspartate racemase: FACI_IFERC01G1857.
- L-Aspartate <=> L-Asparagine. ATP + L-Aspartate + L-Glutamine + H2O <=> AMP + Diphosphate + L-Asparagine + L-Glutamate (R00578, EC 6.3.5.4). Catalysed by asparagine synthase (glutamine-hydrolysing): FACI_IFERC01G0437.
- L-Aspartate => N6-(1,2-Dicarboxyethyl)-AMP. GTP + IMP + L-Aspartate <=> GDP + Orthophosphate + N6-(1,2-Dicarboxyethyl)-AMP (R01135, EC 6.3.4.4). Catalysed by adenylosuccinate synthase: FACI_IFERC01G0687.
- N6-(1,2-Dicarboxyethyl)-AMP => Fumarate. N6-(1,2-Dicarboxyethyl)-AMP <=> Fumarate + AMP (R01083, EC 4.3.2.2). Catalysed by adenylosuccinate lyase: FACI_IFERC01G0515.
- L-Aspartate => N-Carbamoyl-L-aspartate. Carbamoyl phosphate + L-Aspartate <=> Orthophosphate + N-Carbamoyl-L-aspartate (R01397, EC 2.1.3.2). Catalysed by aspartate carbamoyltransferase catalytic subunit: FACI_IFERC01G0268; aspartate carbamoyltransferase regulatory subunit: FACI_IFERC01G0267.
- L-Aspartate => N-(L-Arginino)succinate. ATP + L-Citrulline + L-Aspartate <=> AMP + Diphosphate + N-(L-Arginino)succinate (R01954, EC 6.3.4.5). Catalysed by argininosuccinate synthase: FACI_IFERC01G0965.
- N-(L-Arginino)succinate => Fumarate. N-(L-Arginino)succinate <=> Fumarate + L-Arginine (R01086, EC 4.3.2.1). Catalysed by argininosuccinate lyase: FACI_IFERC01G0964.

Name of this pathway: Alanine, aspartate and glutamate metabolism - Ferroplasma acidarmanus
KEGG pathway fac00250
Class: Metabolism > Amino acid metabolism

Modules complete in this genome
- GABA (gamma-Aminobutyrate) shunt (M00027)
